Pathway: O-Antigen nucleotide sugar biosynthesis - Pseudomonas brenneri
KEGG pathway pbre00541
Organism: Pseudomonas brenneri (Prokaryotes > Bacteria > other Gammaproteobacteria > Pseudomonas)
The steps and any description are KEGG's general ones. This genome's genes are matched to them by orthology.
Class: Metabolism > Glycan biosynthesis and metabolism

CMP-KDO biosynthesis, ribulose-5P => CMP-KDO (module M00063, complete in this genome)
1) D-Ribulose 5-phosphate <=> D-Arabinose 5-phosphate. D-Arabinose 5-phosphate <=> D-Ribulose 5-phosphate (R01530, EC 5.3.1.13). Catalysed by arabinose-5-phosphate isomerase: QDY63_24630.
2) D-Arabinose 5-phosphate => 3-Deoxy-D-manno-octulosonate 8-phosphate. 3-Deoxy-D-manno-octulosonate 8-phosphate + Orthophosphate <=> Phosphoenolpyruvate + D-Arabinose 5-phosphate + H2O (R03254, EC 2.5.1.55). Catalysed by 2-dehydro-3-deoxyphosphooctonate aldolase (KDO 8-P synthase): kdsA (QDY63_07310).
3) 3-Deoxy-D-manno-octulosonate 8-phosphate => 3-Deoxy-D-manno-octulosonate. 3-Deoxy-D-manno-octulosonate 8-phosphate + H2O <=> 3-Deoxy-D-manno-octulosonate + Orthophosphate (R03350, EC 3.1.3.45). Catalysed by 3-deoxy-D-manno-octulosonate 8-phosphate phosphatase (KDO 8-P phosphatase): QDY63_24635.
4) 3-Deoxy-D-manno-octulosonate => CMP-3-deoxy-D-manno-octulosonate. CTP + 3-Deoxy-D-manno-octulosonate <=> Diphosphate + CMP-3-deoxy-D-manno-octulosonate (R03351, EC 2.7.7.38). Catalysed by 3-deoxy-manno-octulosonate cytidylyltransferase (CMP-KDO synthetase): kdsB (QDY63_21635).

dTDP-L-Rha biosynthesis, Glc-1P => dTDP-L-Rha (module M00793, complete in this genome)
1) D-Glucose 1-phosphate => dTDP-glucose. dTTP + D-Glucose 1-phosphate <=> Diphosphate + dTDP-glucose (R02328, EC 2.7.7.24). Catalysed by glucose-1-phosphate thymidylyltransferase: rfbA (QDY63_02700), rfbA (QDY63_05015), rfbA (QDY63_19930).
2) dTDP-glucose => dTDP-4-oxo-6-deoxy-D-glucose. dTDP-glucose <=> dTDP-4-oxo-6-deoxy-D-glucose + H2O (R06513, EC 4.2.1.46). Catalysed by dTDP-glucose 4,6-dehydratase: rfbB (QDY63_02705), rfbB (QDY63_05005).
3) dTDP-4-oxo-6-deoxy-D-glucose <=> dTDP-4-dehydro-beta-L-rhamnose (R06514, EC 5.1.3.13). Catalysed by dTDP-4-dehydrorhamnose 3,5-epimerase: rfbC (QDY63_05020).
4) dTDP-4-dehydro-beta-L-rhamnose => dTDP-L-rhamnose. dTDP-L-rhamnose + NADP+ <=> dTDP-4-dehydro-beta-L-rhamnose + NADPH + H+ (R02777, EC 1.1.1.133). Catalysed by dTDP-4-dehydrorhamnose reductase: rfbD (QDY63_02695), rfbD (QDY63_05010), QDY63_26280.

UDP-QuiNAc biosynthesis, UDP-GlcNAc => UDP-QuiNAc (module M01009, complete in this genome)
1) UDP-N-acetyl-alpha-D-glucosamine => UDP-2-acetamido-4-dehydro-2,6-dideoxyglucose. UDP-N-acetyl-alpha-D-glucosamine <=> UDP-2-acetamido-4-dehydro-2,6-dideoxyglucose + H2O (R10266, EC 4.2.1.135). Catalysed by UDP-N-acetylglucosamine 4,6-dehydratase: QDY63_19860.
2) UDP-2-acetamido-4-dehydro-2,6-dideoxyglucose => UDP-2-acetamido-2,6-dideoxy-alpha-D-glucose. UDP-2-acetamido-4-dehydro-2,6-dideoxyglucose + NADPH + H+ <=> UDP-2-acetamido-2,6-dideoxy-alpha-D-glucose + NADP+ (R12556, EC 1.1.1.426). Catalysed by UDP-N-acetyl-alpha-D-quinovosamine dehydrogenase: QDY63_19870. Alternatively: UDP-2-acetamido-4-dehydro-2,6-dideoxyglucose + NADH + H+ <=> UDP-2-acetamido-2,6-dideoxy-alpha-D-glucose + NAD+ (R12760, EC 1.1.1.426). Catalysed by UDP-N-acetyl-alpha-D-quinovosamine dehydrogenase: QDY63_19870.

UDP-ManNAcA biosynthesis, UDP-GlcNAc => UDP-ManNAcA (module M01014, complete in this genome)
1) UDP-N-acetyl-alpha-D-glucosamine <=> UDP-N-acetyl-D-mannosamine (R00420, EC 5.1.3.14). Catalysed by UDP-N-acetylglucosamine 2-epimerase (non-hydrolysing): wecB (QDY63_20740).
2) UDP-N-acetyl-D-mannosamine => UDP-N-acetyl-D-mannosaminouronate. UDP-N-acetyl-D-mannosamine + 2 NAD+ + H2O <=> UDP-N-acetyl-D-mannosaminouronate + 2 NADH + 2 H+ (R03317, EC 1.1.1.336). Catalysed by UDP-N-acetyl-D-mannosaminuronic acid dehydrogenase: wecC (QDY63_20745).

Und-P-alpha-L-Ara4N biosynthesis, UDP-Glc => UDP-L-Ara4FN => Und-P-alpha-L-Ara4N (module M00761, partly present)
1) UDP-glucose => UDP-glucuronate. UDP-glucose + H2O + 2 NAD+ <=> UDP-glucuronate + 2 NADH + 2 H+ (R00286, EC 1.1.1.22). Catalysed by UDPglucose 6-dehydrogenase: QDY63_16055.
2) UDP-glucuronate => UDP-L-Ara4O. UDP-glucuronate + NAD+ <=> UDP-L-Ara4O + CO2 + NADH + H+ (R07658, EC 1.1.1.305). Catalysed by UDP-4-amino-4-deoxy-L-arabinose formyltransferase / UDP-glucuronic acid dehydrogenase (UDP-4-keto-hexauronic acid decarboxylating): arnA (QDY63_16080).
3) UDP-L-Ara4O => UDP-L-Ara4N. Reaction R07659. No gene is listed for this step.
4) UDP-L-Ara4N => UDP-L-Ara4FN. 10-Formyltetrahydrofolate + UDP-L-Ara4N <=> Tetrahydrofolate + UDP-L-Ara4FN (R07660, EC 2.1.2.13). Catalysed by UDP-4-amino-4-deoxy-L-arabinose formyltransferase / UDP-glucuronic acid dehydrogenase (UDP-4-keto-hexauronic acid decarboxylating): arnA.
5) UDP-L-Ara4FN => Undecaprenyl phosphate alpha-L-Ara4FN. UDP-L-Ara4FN + di-trans,poly-cis-Undecaprenyl phosphate <=> Undecaprenyl phosphate alpha-L-Ara4FN + UDP (R07661, EC 2.4.2.53). Catalysed by undecaprenyl-phosphate 4-deoxy-4-formamido-L-arabinose transferase: arnC (QDY63_16085).
6) Undecaprenyl phosphate alpha-L-Ara4FN => Undecaprenyl phosphate alpha-L-Ara4N. Undecaprenyl phosphate alpha-L-Ara4FN + H2O <=> Undecaprenyl phosphate alpha-L-Ara4N + Formate (R07662, EC 3.5.1.-). Catalysed by undecaprenyl phosphate-alpha-L-ara4FN deformylase: arnD (QDY63_16075).

ADP-LDmanHep biosynthesis, sedoheptulose-7P => ADP-LDmanHep (module M00064, partly present)
1) Sedoheptulose 7-phosphate <=> D-glycero-beta-D-manno-Heptose 7-phosphate (R05645, EC 5.3.1.28). Catalysed by D-sedoheptulose 7-phosphate isomerase: QDY63_24440.
2) D-glycero-beta-D-manno-Heptose 7-phosphate => D-glycero-beta-D-manno-Heptose 1,7-bisphosphate. ATP + D-glycero-beta-D-manno-Heptose 7-phosphate <=> ADP + D-glycero-beta-D-manno-Heptose 1,7-bisphosphate (R05646, EC 2.7.1.167). Catalysed by D-beta-D-heptose 7-phosphate kinase / D-beta-D-heptose 1-phosphate adenosyltransferase: hldE (QDY63_03720).
3) D-glycero-beta-D-manno-Heptose 1,7-bisphosphate => D-glycero-beta-D-manno-Heptose 1-phosphate. D-glycero-beta-D-manno-Heptose 1,7-bisphosphate + H2O <=> D-glycero-beta-D-manno-Heptose 1-phosphate + Orthophosphate (R05647, EC 3.1.3.82). Catalysed by D-glycero-D-manno-heptose 1,7-bisphosphate phosphatase: gmhB (QDY63_01385).
4) D-glycero-beta-D-manno-Heptose 1-phosphate => ADP-D-glycero-beta-D-manno-heptose. ATP + D-glycero-beta-D-manno-Heptose 1-phosphate <=> Diphosphate + ADP-D-glycero-beta-D-manno-heptose (R05644, EC 2.7.7.70). Catalysed by D-beta-D-heptose 7-phosphate kinase / D-beta-D-heptose 1-phosphate adenosyltransferase: hldE.
5) ADP-D-glycero-beta-D-manno-heptose => ADP-L-glycero-beta-D-manno-heptose. Reaction R05176. No gene is listed for this step.

GDP-DDmanHep biosynthesis, sedoheptulose-7P => GDP-DDmanHep (module M01028, partly present)
1) Sedoheptulose 7-phosphate <=> D-glycero-alpha-D-manno-Heptose 7-phosphate (R09769, EC 5.3.1.28). Catalysed by D-sedoheptulose 7-phosphate isomerase: QDY63_24440.
2) D-glycero-alpha-D-manno-Heptose 7-phosphate => D-glycero-alpha-D-manno-Heptose 1,7-bisphosphate. Reaction R09770. No gene is listed for this step.
3) D-glycero-alpha-D-manno-Heptose 1,7-bisphosphate => D-glycero-alpha-D-manno-Heptose 1-phosphate. D-glycero-alpha-D-manno-Heptose 1,7-bisphosphate + H2O <=> D-glycero-alpha-D-manno-Heptose 1-phosphate + Orthophosphate (R09771, EC 3.1.3.83). Catalysed by D-glycero-D-manno-heptose 1,7-bisphosphate phosphatase: gmhB.
4) D-glycero-alpha-D-manno-Heptose 1-phosphate => GDP-D-glycero-alpha-D-manno-heptose. Reaction R09772. No gene is listed for this step.

Further reactions
- CDP-4-dehydro-6-deoxy-D-glucose => CDP-4-dehydro-3,6-dideoxy-D-glucose. CDP-4-dehydro-3,6-dideoxy-D-glucose + NAD+ + H2O <=> CDP-4-dehydro-6-deoxy-D-glucose + NADH + H+ (R03391, EC 1.17.1.1). Catalysed by CDP-4-dehydro-6-deoxyglucose reductase, E3: QDY63_28795.
- CDP-4-dehydro-6-deoxy-D-glucose => CDP-4-dehydro-3,6-dideoxy-D-glucose. CDP-4-dehydro-3,6-dideoxy-D-glucose + NADP+ + H2O <=> CDP-4-dehydro-6-deoxy-D-glucose + NADPH + H+ (R03392, EC 1.17.1.1). Catalysed by CDP-4-dehydro-6-deoxyglucose reductase, E3: QDY63_28795.
- D-Mannose 1-phosphate <=> GDP-mannose. GTP + D-Mannose 1-phosphate <=> Diphosphate + GDP-mannose (R00885, EC 2.7.7.13). Catalysed by mannose-1-phosphate guanylyltransferase / mannose-6-phosphate isomerase: QDY63_19040, QDY63_24220.
- D-Glucose 1-phosphate <=> UDP-glucose. UTP + D-Glucose 1-phosphate <=> Diphosphate + UDP-glucose (R00289, EC 2.7.7.9). Catalysed by UTP--glucose-1-phosphate uridylyltransferase: galU (QDY63_14560).
- N-Acetyl-alpha-D-glucosamine 1-phosphate => UDP-N-acetyl-alpha-D-glucosamine. UTP + N-Acetyl-alpha-D-glucosamine 1-phosphate <=> Diphosphate + UDP-N-acetyl-alpha-D-glucosamine (R00416, EC 2.7.7.23). Catalysed by bifunctional UDP-N-acetylglucosamine pyrophosphorylase / glucosamine-1-phosphate N-acetyltransferase: glmU (QDY63_01245).

Modules complete in this genome
- CMP-KDO biosynthesis, ribulose-5P => CMP-KDO (M00063)
- dTDP-L-Rha biosynthesis, Glc-1P => dTDP-L-Rha (M00793)
- UDP-QuiNAc biosynthesis, UDP-GlcNAc => UDP-QuiNAc (M01009)
- UDP-ManNAcA biosynthesis, UDP-GlcNAc => UDP-ManNAcA (M01014)
